One subsystem of EMBL GEMs Saccharomonospora xinjiangensis XJ 54, a genome-scale metabolic model of Saccharomonospora xinjiangensis XJ 54: 4 reactions and 5 genes.
The model file names no subsystems; reactions are grouped by the subsystem or pathway that their identifiers have in BiGG, VMH, KEGG or MetaCyc, so a group may be only a fragment of its pathway.

1. Glyoxalate carboligase, EC 4.1.1.47
   2 Glyoxylate + H+ → 2-Hydroxy-3-oxopropanoate + CO2  (cytosol)
   Genes: WP_006240583.1

2. Glycerate kinase, EC 2.7.1.31
   ATP + (R)-Glycerate → 3-Phospho-D-glycerate + ADP + H+  (cytosol)
   Genes: WP_006237036.1 or WP_083840224.1

3. Glycolate dehydrogenase (NAD), EC 1.1.1.79
   Glyoxylate + H+ + NADH → Glycolate + NAD+  (cytosol)
   Genes: WP_006236856.1 or WP_006237473.1

4. Glycolate dehydrogenase (NADP), EC 1.1.1.79
   Glyoxylate + H+ + NADPH → Glycolate + NADP+  (cytosol)
   Genes: WP_006237473.1

Subsystem: Glyoxylate Metabolism